Phytohormone action > jasmonic acid
Lupinus albus, MapMan bin assignment (PLAZA 5.0)

Identifier: 11.7
Parent bin: Phytohormone action
Child terms with annotated genes: Phytohormone action > jasmonic acid > biosynthesis (33); Phytohormone action > jasmonic acid > perception and signal transduction (13); Phytohormone action > jasmonic acid > conjugation and degradation (10)

Phytohormone action > jasmonic acid > biosynthesis (33):
- Lalb_Chr01g0003271
- Lalb_Chr01g0008371
- Lalb_Chr01g0023871
- Lalb_Chr02g0158321
- Lalb_Chr03g0025931
- Lalb_Chr03g0026191
- Lalb_Chr03g0033611
- Lalb_Chr03g0040401
- Lalb_Chr04g0261111
- Lalb_Chr04g0263571
- Lalb_Chr05g0214331
- Lalb_Chr05g0214351
- Lalb_Chr05g0221141
- Lalb_Chr06g0174691
- Lalb_Chr07g0181131
- Lalb_Chr07g0190611
- Lalb_Chr08g0245751
- Lalb_Chr09g0329981
- Lalb_Chr09g0334961
- Lalb_Chr10g0092261
- Lalb_Chr10g0095371
- Lalb_Chr10g0099791
- Lalb_Chr11g0062581
- Lalb_Chr13g0294191
- Lalb_Chr13g0299481
- Lalb_Chr14g0368961
- Lalb_Chr16g0386611
- Lalb_Chr17g0336501
- Lalb_Chr17g0339681
- Lalb_Chr19g0126941
- Lalb_Chr19g0126951
- Lalb_Chr23g0266751
- Lalb_Chr25g0281531

Phytohormone action > jasmonic acid > perception and signal transduction (13):
- Lalb_Chr10g0101351
- Lalb_Chr12g0200271
- Lalb_Chr11g0074131
- Lalb_Chr08g0232721
- Lalb_Chr18g0044941
- Lalb_Chr13g0299341
- Lalb_Chr17g0346591
- Lalb_Chr23g0276321
- Lalb_Chr04g0253721
- Lalb_Chr07g0181301
- Lalb_Chr15g0084311
- Lalb_Chr10g0105021
- Lalb_Chr05g0214211

Phytohormone action > jasmonic acid > conjugation and degradation (10):
Lalb_Chr17g0342351 Lalb_Chr04g0261631 Lalb_Chr10g0100341 Lalb_Chr03g0027991 Lalb_Chr19g0136651 Lalb_Chr10g0100281 Lalb_Chr25g0288521 Lalb_Chr14g0369431 Lalb_Chr22g0360401 Lalb_Chr10g0100271
